A KEGG organism pathway
Organism: Neisseria brasiliensis (Prokaryotes > Bacteria > Betaproteobacteria > Neisseria)
Derived from the reference map by orthology, which does not show that the pathway is active here.

## Reaction sequence 1 (genes listed for only part of it)
1) GTP => Formamidopyrimidine nucleoside triphosphate. GTP + H2O <=> Formamidopyrimidine nucleoside triphosphate (R00428, EC 3.5.4.16). Catalysed by GTP cyclohydrolase IB: GJV52_12955.
2) Formamidopyrimidine nucleoside triphosphate => 2,5-Diaminopyrimidine nucleoside triphosphate. Formamidopyrimidine nucleoside triphosphate + H2O <=> 2,5-Diaminopyrimidine nucleoside triphosphate + Formate (R05046, EC 3.5.4.16). Catalysed by GTP cyclohydrolase IB: GJV52_12955.
3) 2,5-Diaminopyrimidine nucleoside triphosphate <=> 2,5-Diamino-6-(5'-triphosphoryl-3',4'-trihydroxy-2'-oxopentyl)-amino-4-oxopyrimidine (R05048, EC 3.5.4.16). Catalysed by GTP cyclohydrolase IB: GJV52_12955.
4) 2,5-Diamino-6-(5'-triphosphoryl-3',4'-trihydroxy-2'-oxopentyl)-amino-4-oxopyrimidine => 7,8-Dihydroneopterin 3'-triphosphate. 7,8-Dihydroneopterin 3'-triphosphate + H2O <=> 2,5-Diamino-6-(5'-triphosphoryl-3',4'-trihydroxy-2'-oxopentyl)-amino-4-oxopyrimidine (R04639, EC 3.5.4.16). Catalysed by GTP cyclohydrolase IB: GJV52_12955.
5) 7,8-Dihydroneopterin 3'-triphosphate => Dihydroneopterin phosphate. 7,8-Dihydroneopterin 3'-triphosphate + H2O <=> Dihydroneopterin phosphate + Diphosphate (R04638, EC 3.6.1.67). Catalysed by dihydroneopterin triphosphate diphosphatase: nudB (GJV52_01115).
6) Dihydroneopterin phosphate => 7,8-Dihydroneopterin. Reaction R04621. No gene is listed for this step.
7) 7,8-Dihydroneopterin => 6-(Hydroxymethyl)-7,8-dihydropterin. 7,8-Dihydroneopterin <=> Glycolaldehyde + 6-(Hydroxymethyl)-7,8-dihydropterin (R03504, EC 4.1.2.25). Catalysed by 7,8-dihydroneopterin aldolase/epimerase/oxygenase: folB (GJV52_12005).
8) 6-(Hydroxymethyl)-7,8-dihydropterin => 6-Hydroxymethyl-7,8-dihydropterin diphosphate. ATP + 6-(Hydroxymethyl)-7,8-dihydropterin <=> AMP + 6-Hydroxymethyl-7,8-dihydropterin diphosphate (R03503, EC 2.7.6.3). Catalysed by 2-amino-4-hydroxy-6-hydroxymethyldihydropteridine diphosphokinase: folK (GJV52_10650).
9) From the product of step 7: 6-(Hydroxymethyl)-7,8-dihydropterin => Dihydropteroate. 6-(Hydroxymethyl)-7,8-dihydropterin + 4-Aminobenzoate <=> Dihydropteroate + H2O (R03066, EC 2.5.1.15). Catalysed by dihydropteroate synthase: folP (GJV52_01840).
10) From the product of step 8: 6-Hydroxymethyl-7,8-dihydropterin diphosphate => Dihydropteroate. 6-Hydroxymethyl-7,8-dihydropterin diphosphate + 4-Aminobenzoate <=> Diphosphate + Dihydropteroate (R03067, EC 2.5.1.15). Catalysed by dihydropteroate synthase: folP.
11) Dihydropteroate => Dihydrofolate. ATP + Dihydropteroate + L-Glutamate <=> ADP + Orthophosphate + Dihydrofolate (R02237, EC 6.3.2.12, 6.3.2.17). Catalysed by dihydrofolate synthase / folylpolyglutamate synthase: folC (GJV52_01540).
12) Dihydrofolate <=> Tetrahydrofolate. Tetrahydrofolate + NAD+ <=> Dihydrofolate + NADH + H+ (R00936, EC 1.5.1.3). Catalysed by dihydrofolate reductase: GJV52_06125. Alternatively: Tetrahydrofolate + NADP+ <=> Dihydrofolate + NADPH + H+ (R00939, EC 1.5.1.3). Catalysed by dihydrofolate reductase: GJV52_06125.

## Reaction sequence 2
1) GTP => Formamidopyrimidine nucleoside triphosphate. Reaction R00428 (GJV52_12955), as in step 1 of reaction sequence 1.
2) Formamidopyrimidine nucleoside triphosphate => 2,5-Diaminopyrimidine nucleoside triphosphate. Reaction R05046 (GJV52_12955), as in step 2 of reaction sequence 1.
3) 2,5-Diaminopyrimidine nucleoside triphosphate => 2,5-Diamino-6-(5'-triphosphoryl-3',4'-trihydroxy-2'-oxopentyl)-amino-4-oxopyrimidine. Reaction R05048 (GJV52_12955), as in step 3 of reaction sequence 1.
4) 2,5-Diamino-6-(5'-triphosphoryl-3',4'-trihydroxy-2'-oxopentyl)-amino-4-oxopyrimidine => 7,8-Dihydroneopterin 3'-triphosphate. Reaction R04639 (GJV52_12955), as in step 4 of reaction sequence 1.
5) 7,8-Dihydroneopterin 3'-triphosphate => 6-Carboxy-5,6,7,8-tetrahydropterin. 7,8-Dihydroneopterin 3'-triphosphate + H2O <=> 6-Carboxy-5,6,7,8-tetrahydropterin + Acetaldehyde + Triphosphate (R09959, EC 4.1.2.50). Catalysed by 6-pyruvoyltetrahydropterin/6-carboxytetrahydropterin synthase: queD (GJV52_07590).
6) 6-Carboxy-5,6,7,8-tetrahydropterin => 7-Carboxy-7-carbaguanine. 6-Carboxy-5,6,7,8-tetrahydropterin <=> 7-Carboxy-7-carbaguanine + Ammonia (R10002, EC 4.3.99.3). Catalysed by 7-carboxy-7-deazaguanine synthase: GJV52_07595.
7) 7-Carboxy-7-carbaguanine => 7-Cyano-7-carbaguanine. 2 ATP + Ammonia + 7-Carboxy-7-carbaguanine <=> 2 AMP + 2 Diphosphate + 7-Cyano-7-carbaguanine (R09978, EC 6.3.4.20). Catalysed by 7-cyano-7-deazaguanine synthase: queC (GJV52_07585).
8) 7-Cyano-7-carbaguanine => 7-Aminomethyl-7-carbaguanine. 7-Aminomethyl-7-carbaguanine + 2 NADP+ <=> 7-Cyano-7-carbaguanine + 2 NADPH + 2 H+ (R07605, EC 1.7.1.13). Catalysed by 7-cyano-7-deazaguanine reductase: queF (GJV52_07740).

## Reaction sequence 3
1) GTP => (8S)-3',8-Cyclo-7,8-dihydroguanosine 5'-triphosphate. GTP + S-Adenosyl-L-methionine + Reduced acceptor <=> (8S)-3',8-Cyclo-7,8-dihydroguanosine 5'-triphosphate + 5'-Deoxyadenosine + L-Methionine + Acceptor (R09394, EC 4.1.99.22). Catalysed by GTP 3',8-cyclase: moaA (GJV52_07055).
2) (8S)-3',8-Cyclo-7,8-dihydroguanosine 5'-triphosphate => Precursor Z. (8S)-3',8-Cyclo-7,8-dihydroguanosine 5'-triphosphate + H2O <=> Precursor Z + Diphosphate (R11372, EC 4.6.1.17). Catalysed by cyclic pyranopterin monophosphate synthase: moaC (GJV52_03885).
3) Precursor Z => Molybdopterin. Precursor Z + 2 Thiocarboxy-[sulfur-carrier protein] <=> Molybdopterin + 2 Sulfur-carrier protein (R09395, EC 2.8.1.12). Catalysed by molybdopterin synthase catalytic subunit: GJV52_10075.
4) Molybdopterin => Adenylated molybdopterin. ATP + Molybdopterin <=> Diphosphate + Adenylated molybdopterin (R09726, EC 2.7.7.75). Catalysed by molybdopterin adenylyltransferase: GJV52_00295.
5) Adenylated molybdopterin => Molybdoenzyme molybdenum cofactor. Adenylated molybdopterin + Molybdate <=> Molybdoenzyme molybdenum cofactor + AMP + H2O (R09735, EC 2.10.1.1). Catalysed by molybdopterin molybdotransferase: GJV52_10085.

## Further reactions
GTP => 2,5-Diamino-6-(5-phospho-D-ribosylamino)pyrimidin-4(3H)-one. GTP + 4 H2O <=> Formate + 2,5-Diamino-6-(5-phospho-D-ribosylamino)pyrimidin-4(3H)-one + 2 Orthophosphate (R00425, EC 3.5.4.25). Catalysed by GTP cyclohydrolase II: ribA (GJV52_09215); 3,4-dihydroxy 2-butanone 4-phosphate synthase / GTP cyclohydrolase II: ribB (GJV52_10555).
7,8-Dihydroneopterin 3'-triphosphate => 6-Pyruvoyltetrahydropterin. 7,8-Dihydroneopterin 3'-triphosphate <=> 6-Pyruvoyltetrahydropterin + Triphosphate (R04286, EC 4.2.3.12). Catalysed by 6-pyruvoyltetrahydropterin/6-carboxytetrahydropterin synthase: queD.
7,8-Dihydroneopterin => 7,8-Dihydroxanthopterin. 7,8-Dihydroneopterin + Oxygen <=> 7,8-Dihydroxanthopterin + Formate + Glycolaldehyde (R11037, EC 1.13.11.81). Catalysed by 7,8-dihydroneopterin aldolase/epimerase/oxygenase: folB.
7,8-Dihydroneopterin <=> 7,8-Dihydromonapterin (R11073, EC 5.1.99.8). Catalysed by 7,8-dihydroneopterin aldolase/epimerase/oxygenase: folB.
Dihydrofolate <=> Folate. Dihydrofolate + NAD+ <=> Folate + NADH + H+ (R02235, EC 1.5.1.3). Catalysed by dihydrofolate reductase: GJV52_06125.
Folate => Tetrahydrofolate. Tetrahydrofolate + 2 NAD+ <=> Folate + 2 NADH + 2 H+ (R00937, EC 1.5.1.3). Catalysed by dihydrofolate reductase: GJV52_06125.
Tetrahydrofolate <=> THF-L-glutamate. ATP + Tetrahydrofolate + L-Glutamate <=> ADP + Orthophosphate + THF-L-glutamate (R00942, EC 6.3.2.17). Catalysed by dihydrofolate synthase / folylpolyglutamate synthase: folC.
Folate => Tetrahydrofolate. Tetrahydrofolate + 2 NADP+ <=> Folate + 2 NADPH + 2 H+ (R00940, EC 1.5.1.3). Catalysed by dihydrofolate reductase: GJV52_06125.
Dihydrofolate <=> Folate. Dihydrofolate + NADP+ <=> Folate + NADPH + H+ (R02236, EC 1.5.1.3). Catalysed by dihydrofolate reductase: GJV52_06125.
7,8-Dihydrobiopterin => Tetrahydrobiopterin. Tetrahydrobiopterin + NADP+ <=> 7,8-Dihydrobiopterin + NADPH + H+ (R11765, EC 1.5.1.3). Catalysed by dihydrofolate reductase: GJV52_06125.
Molybdoenzyme molybdenum cofactor => Guanylyl molybdenum cofactor. Molybdoenzyme molybdenum cofactor + GTP <=> Guanylyl molybdenum cofactor + Diphosphate (R11581, EC 2.7.7.77). Catalysed by molybdenum cofactor guanylyltransferase: mobA (GJV52_10080).
Chorismate => 4-Amino-4-deoxychorismate. Chorismate + L-Glutamine <=> 4-Amino-4-deoxychorismate + L-Glutamate (R01716, EC 2.6.1.85). Catalysed by para-aminobenzoate synthetase / 4-amino-4-deoxychorismate lyase: GJV52_04230.
4-Amino-4-deoxychorismate => 4-Aminobenzoate. 4-Amino-4-deoxychorismate <=> 4-Aminobenzoate + Pyruvate (R05553, EC 4.1.3.38). Catalysed by para-aminobenzoate synthetase / 4-amino-4-deoxychorismate lyase: GJV52_04230.
THF-polyglutamate <=> THF-polyglutamate. ATP + THF-polyglutamate(n) + L-Glutamate <=> ADP + Orthophosphate + THF-polyglutamate(n+1) (R04241, EC 6.3.2.17). Catalysed by dihydrofolate synthase / folylpolyglutamate synthase: folC.

The pathway described above: Folate biosynthesis - Neisseria brasiliensis
KEGG pathway nbl00790
Class: Metabolism > Metabolism of cofactors and vitamins

## Modules complete in this genome
Tetrahydrofolate biosynthesis, GTP => THF (M00126)
Molybdenum cofactor biosynthesis, GTP => molybdenum cofactor (M00880)
PreQ1 biosynthesis, GTP => 7-Aminomethyl-7-deazaguanine (M00988)
